Organism: Pseudoduganella violacea. Proteins placed by automatic annotation (unreviewed entries).

Sub-pathway: L-threonine from L-aspartate
Step 1 of 5: aspartate kinase (EC 2.7.2.4). Genes: FHS03_001307 (A0A7W5B829)
  L-aspartate + ATP = 4-phospho-L-aspartate + ADP [RHEA:23776]
Step 2 of 5: aspartate-semialdehyde dehydrogenase (EC 1.2.1.11). Genes: asd (FHS03_002024, A0A7W5B9F5)
  L-aspartate 4-semialdehyde + phosphate + NADP(+) = 4-phospho-L-aspartate + NADPH + H(+) [RHEA:24284]
Step 4 of 5: homoserine kinase (EC 2.7.1.39). Genes: thrB (FHS03_002188, A0A7W5FTY4)
  L-homoserine + ATP = O-phospho-L-homoserine + ADP + H(+) [RHEA:13985]

Not placed at a step:
Other members. Genes: FHS03_001975 (A0A7W5B9Z4)

Pathway: L-threonine biosynthesis (amino-acid biosynthesis) in Pseudoduganella violacea.
